Acetyl-CoA biosynthesis in Elusimicrobium minutum Pei191

Class: Metabolic intermediate biosynthesis. Proteins placed by automatic annotation (unreviewed entries).

Sub-pathway: acetyl-CoA from acetate
Step 1 of 2: acetate kinase (EC 2.7.2.1). Genes: ackA (Emin_0720, B2KCM9)
  acetate + ATP = acetyl phosphate + ADP [RHEA:11352]
